# Cell cycle organisation > mitosis and meiosis > chromosome segregation > prospindle assembly factor (TPX2)

Organism: Carica papaya
Source: MapMan bin assignment (PLAZA 5.0)

Genes assigned to this bin (1):
- Cpa.g.sc83.73

Identifier: 13.3.2.1
Parent bin: Cell cycle organisation > mitosis and meiosis > chromosome segregation
